Cell division > plastid division > plastidic peptidoglycan system > UDP-N-acetylmuramic acid pentapeptide formation > D-alanine:D-alanine ligase (DDL)
Chenopodium quinoa, MapMan bin assignment (MapMan store resource 546)

Identifier: 13.5.5.2.5
Parent bin: Cell division > plastid division > plastidic peptidoglycan system > UDP-N-acetylmuramic acid pentapeptide formation

Genes assigned to this bin (2):
- aur62006318-ra
- aur62026359-ra
